Organism: Sphingomonas melonis TY. Proteins placed by automatic annotation (unreviewed entries).

Sub-pathway: 5-phospho-alpha-D-ribose 1-diphosphate from D-ribose 5-phosphate (route I)
Step 1 of 1: ribose-phosphate diphosphokinase (EC 2.7.6.1). Genes: prs (AVM11_03990, A0A175Y5N9)
  D-ribose 5-phosphate + ATP = 5-phospho-alpha-D-ribose 1-diphosphate + AMP + H(+) [RHEA:15609]

Pathway: 5-phospho-alpha-D-ribose 1-diphosphate biosynthesis (metabolic intermediate biosynthesis) in Sphingomonas melonis TY.
